DUMP biosynthesis in Mycolicibacterium obuense

Class: Pyrimidine metabolism. Proteins placed by automatic annotation (unreviewed entries).

Sub-pathway: dUMP from dCTP
Step 1 of 1: dCTP deaminase (dUMP-forming) (EC 3.5.4.30). Genes: dcd (WN67_29350, A0A0M2JV18)
  dCTP + 2 H2O = dUMP + NH4(+) + diphosphate [RHEA:19205]

Sub-pathway: dUMP from dCTP (dUTP route)
Step 2 of 2: dUTP diphosphatase (EC 3.6.1.23). Genes: dut (WN67_28820, A0A0M2JPT6)
  dUTP + H2O = dUMP + diphosphate + H(+) [RHEA:10248]
